# Hormone signaling - Penaeus chinensis (fleshy prawn)
KEGG pathway pchn04081
Organism: Penaeus chinensis (fleshy prawn) (Eukaryotes > Animals > other Arthropods > Crustaceans)
Derived from the reference map by orthology, which does not show that the pathway is active here.
Class: Environmental Information Processing > Signaling molecules and interaction

Interactions and regulation (reference wiring, genes placed by orthology)
  Key: -> activation, -| inhibition, => induced expression, =| repressed expression, --- binding, -+- dissociation, ..> indirect effect, -/- lost interaction, ... state change.
  125037001 [TRHR] -> Galphaq group (Galphaq, Gbeta13F, Gbeta5, 125039936 [GNA14], 125041585 [GNA14])
  Galphaq group -> norpA/125048386 [PLCB]
  3',5'-Cyclic GMP -> for/125042756 [PRKG1]
  125029975 [GNRHR] group (125029975 [GNRHR], 125033613 [GNRHR], 125034782 [GNRHR], 125043048 [GNRHR]) -> Galphaq group; Gbeta13F group (Gbeta13F, Gbeta5, 125029732 [GNAS], 125034984 [GNAS])
  Gbeta13F group -> Ac13E group (Ac13E, 125036314 [ADCY1], 125027067 [ADCY2], 125042258 [ADCY2], 125044069 [ADCY3], 125032896 [ADCY6], 125043001 [ADCY8])
  Ac13E group -> 3',5'-Cyclic AMP
  3',5'-Cyclic AMP -> Pka-C1
  125040370 [CRHR1]/125041929 [CRHR1]/125044905 [CRHR1] -> Galphaq group; Galphai group (Galphai, Galphao, Gbeta13F, Gbeta5); Gbeta13F group
  Galphai group -| Ac13E group
  L-Noradrenaline/L-Adrenaline -> 125028671 [ADRA1A] group (125028671 [ADRA1A], 125029544 [ADRA1B], 125034279 [ADRA1B], 125047210 [ADRA1B]); 125025586 [ADRA2C]; 125036072 [ADRB1]
  125036072 [ADRB1] -> Gbeta13F group; Galphai group
  125025586 [ADRA2C] -> Galphai group
  125028671 [ADRA1A] group -> Galphaq group
  Dopamine -> 125047055 [DRD1]; 125044095 [DRD2]; the complex of 125047055 [DRD1] + 125044095 [DRD2]
  125044095 [DRD2] -> Galphai group
  125047055 [DRD1] -> Gbeta13F group
  125047055 [DRD1] -> Galphaq group
  125047055 [DRD1] --- 125044095 [DRD2]
  Galphai group -> Nos/125035227 [NOS1]
  125043876 [AVP] -> 125034451 [AVPR1A]/125031841 [AVPR1B]
  125034451 [AVPR1A]/125031841 [AVPR1B] -> Gbeta13F group
  125038073 [INS] -> 125027976 [INSR] group (125027976 [INSR], 125029419 [INSR], 125029918 [INSR], 125029920 [INSR], 125030009 [INSR], 125044057 [INSR])
  125027976 [INSR] group -> chico
  chico -> Pi3K92E/Pi3K21B/125035276 [PIK3CA_B_D]
  125029437 [IGF1R]/125037899 [IGF1R] -> chico
  125040563 [GCGR] -> Gbeta13F group; Galphaq group
  hop -> Stat92E
  125044077 [CALCR] -> Gbeta13F group
  alpha-Melanotropin/beta-Melanotropin/gamma-Melanotropin -> 125027885 [MC5R]
  125027885 [MC5R] -> Gbeta13F group; Galphai group; Galphaq group
  Corticotropin -> 125027885 [MC5R]
  cta/Gbeta13F/Gbeta5 -> Rho1
  Triiodothyronine -> 125043620 [THRA]/125032118 [THRB]
  Triiodothyronine -> 125025649 [ITGAV]/125033322 [ITGAV]
  125025649 [ITGAV]/125033322 [ITGAV] -> norpA/125048386 [PLCB]; 125035183 [SRC]/125035472 [SRC]
  Thyroxine -> 125025649 [ITGAV]/125033322 [ITGAV]
  Calcitonin gene-related peptide 1/Calcitonin gene-related peptide 2 -> 125044077 [CALCR]
  125044077 [CALCR] -> Galphai group; Galphaq group
  125041155 [SMAD1] -> Med
  125035183 [SRC]/125035472 [SRC] -> Pi3K92E/Pi3K21B/125035276 [PIK3CA_B_D]
  125042028 [PTH1R] -> Galphaq group; Gbeta13F group
  125038777 [ADIPOR] -> 125034497 [APPL1]
  125034497 [APPL1] -> Lkb1

Genes
  125037001: thyrotropin-releasing hormone receptor-like [K04282]
  Galphaq (125042931): guanine nucleotide-binding protein G(q) subunit alpha isoform X1 [K04634]
  125039936: guanine nucleotide-binding protein subunit alpha-11-like [K04636]
  125041585: guanine nucleotide-binding protein subunit alpha-11-like [K04636]
  Gbeta13F (125031478): guanine nucleotide-binding protein G(I)/G(S)/G(T) subunit beta-1 isoform X1 [K04536]
  Gbeta5 (125025888): guanine nucleotide-binding protein subunit beta-5-like [K04539]
  norpA (125036840): 1-phosphatidylinositol 4,5-bisphosphate phosphodiesterase-like [K05858; EC 3.1.4.11]
  125048386: 1-phosphatidylinositol 4,5-bisphosphate phosphodiesterase classes I and II-like [K05858; EC 3.1.4.11]
  125029732: guanine nucleotide-binding protein G(s) subunit alpha-like isoform X1 [K04632]
  125034984: guanine nucleotide-binding protein G(s) subunit alpha-like [K04632]
  125036314: Ca(2+)/calmodulin-responsive adenylate cyclase-like isoform X1 [K08041; EC 4.6.1.1]
  125027067: adenylate cyclase type 1-like [K08042; EC 4.6.1.1]
  125042258: adenylate cyclase type 2-like isoform X1 [K08042; EC 4.6.1.1]
  125044069: adenylate cyclase type 3-like [K08043; EC 4.6.1.1]
  125032896: adenylate cyclase type 5-like [K08046; EC 4.6.1.1]
  125043001: adenylyl cyclase 78C-like isoform X1 [K08048; EC 4.6.1.1]
  Ac13E (125046997): adenylate cyclase type 9-like [K08049; EC 4.6.1.1]
  Pka-C1 (125047245): cAMP-dependent protein kinase catalytic subunit 1 [K04345; EC 2.7.11.11]
  Galphai (125029286): guanine nucleotide-binding protein G(i) subunit alpha isoform X1 [K04630]
  Galphao (125025971): guanine nucleotide-binding protein G(o) subunit alpha [K04534]
  125029975: uncharacterized protein LOC125029975 [K04280]
  125033613: adipokinetic hormone/corazonin-related peptide receptor variant I-like [K04280]
  125034782: adipokinetic hormone/corazonin-related peptide receptor variant I-like [K04280]
  125043048: uncharacterized protein LOC125043048 [K04280]
  125040370: secretin receptor-like [K04578]
  125041929: diuretic hormone receptor-like isoform X1 [K04578]
  125044905: diuretic hormone receptor-like [K04578]
  125043876: oxytocin-neurophysin 1-like [K05242]
  125034451: LOW QUALITY PROTEIN: oxytocin receptor-like [K04226]
  125031841: oxytocin receptor-like [K04227]
  hop (125032386): LOW QUALITY PROTEIN: tyrosine-protein kinase JAK2-like [K04447; EC 2.7.10.2]
  Stat92E (125040688): LOW QUALITY PROTEIN: signal transducer and activator of transcription 5B-like [K11224]
  125027885: melanocyte-stimulating hormone receptor-like [K04203]
  125039741: monocarboxylate transporter 10-like isoform X1 [K08187]
  125043620: thyroid hormone receptor beta-like isoform X1 [K05547]
  125032118: retinoic acid receptor beta-like [K08362]
  125025649: integrin alpha pat-2-like isoform X1 [K06487]
  125033322: integrin alpha-5-like isoform X1 [K06487]
  125035183: tyrosine-protein kinase SRK3-like isoform X1 [K05704; EC 2.7.10.2]
  125035472: tyrosine-protein kinase SRK2-like isoform X1 [K05704; EC 2.7.10.2]
  125044077: calcitonin gene-related peptide type 1 receptor-like [K04576]
  125042028: secretin receptor-like [K04585]
  for (125041886): cGMP-dependent protein kinase 1-like isoform X1 [K07376; EC 2.7.11.12]
  125042756: cGMP-dependent protein kinase, isozyme 1-like [K07376; EC 2.7.11.12]
  125028671: alpha-1A adrenergic receptor-like [K04135]
  125029544: beta-3 adrenergic receptor-like isoform X1 [K04136]
  125034279: muscarinic acetylcholine receptor gar-2-like isoform X1 [K04136]
  125047210: protein trapped in endoderm-1-like isoform X1 [K04136]
  125025586: uncharacterized protein LOC125025586 [K04140]
  125036072: tachykinin-like peptides receptor 86C [K04141]
  125047055: dopamine receptor 1-like isoform X1 [K04144]
  125044095: dopamine D2-like receptor [K04145]
  Nos (125024535): LOW QUALITY PROTEIN: nitric oxide synthase-like protein [K13240; EC 1.14.13.39]
  125035227: nitric oxide synthase, salivary gland-like [K13240; EC 1.14.13.39]
  125036759: solute carrier family 40 member 1-like [K14685]
  125029437: atrial natriuretic peptide receptor 2-like [K05087; EC 2.7.10.1]
  125037899: insulin-like peptide receptor [K05087; EC 2.7.10.1]
  chico (125029151): uncharacterized protein LOC125029151 isoform X1 [K07187]
  125035276: phosphatidylinositol 4,5-bisphosphate 3-kinase catalytic subunit alpha isoform-like [K00922; EC 2.7.1.153]
  Pi3K92E (125036478): phosphatidylinositol 4,5-bisphosphate 3-kinase catalytic subunit delta isoform-like isoform X1 [K00922; EC 2.7.1.153]
  Pi3K21B (125038179): phosphatidylinositol 3-kinase regulatory subunit alpha-like isoform X1 [K02649]
  125038073: uncharacterized protein LOC125038073 [K04526]
  125027976: insulin receptor-like isoform X1 [K04527; EC 2.7.10.1]
  125029419: atrial natriuretic peptide receptor 2-like isoform X1 [K04527; EC 2.7.10.1]
  125029918: receptor tyrosine-protein kinase erbB-2-like [K04527; EC 2.7.10.1]
  125029920: insulin-like peptide receptor [K04527; EC 2.7.10.1]
  125030009: LOW QUALITY PROTEIN: insulin-like peptide receptor [K04527; EC 2.7.10.1]
  125044057: insulin-like peptide receptor [K04527; EC 2.7.10.1]
  125040563: uncharacterized protein LOC125040563 isoform X1 [K04583]
  cta (125047461): guanine nucleotide-binding protein subunit alpha-13-like isoform X1 [K04346]
  Rho1 (125045750): ras-like GTP-binding protein Rho1 isoform X1 [K04513]
  sax (125030011): activin receptor type-1-like [K04675; EC 2.7.11.30]
  tkv (125025212): bone morphogenetic protein receptor type-1B-like [K13578; EC 2.7.11.30]
  125041155: protein mothers against dpp-like [K04676]
  Med (125034132): mothers against decapentaplegic homolog 4-like isoform X1 [K04501]
  125038777: adiponectin receptor protein-like [K07297]
  125034497: DCC-interacting protein 13-alpha-like isoform X1 [K08733]
  Lkb1 (125025151): serine/threonine-protein kinase stk11-like [K07298; EC 2.7.11.1]
